# Cellular respiration > oxidative phosphorylation > alternative NAD(P)H dehydrogenase activities > type-II NAD(P)H dehydrogenase activities > NAD(P)H dehydrogenase (NDA)

Organism: Physcomitrium patens
Source: MapMan bin assignment (MapMan store resource 542)

Genes assigned to this bin (2):
- pp3c10_11280v3.1
- pp3c1_33500v3.1

Identifier: 2.4.2.1.1
Parent bin: Cellular respiration > oxidative phosphorylation > alternative NAD(P)H dehydrogenase activities > type-II NAD(P)H dehydrogenase activities
